One subsystem of AGORA2 Clostridium perfringens WAL 14572, a genome-scale metabolic model of Clostridium perfringens WAL 14572, version 2.01: 7 reactions and 12 genes.

- Hydrogen peroxide + Hydantoin-5-propionate ⇌ 4-Imidazolone-5-propanoate + H2O + O2 in the cytosol. 4-imidazolone-5-propanoate:oxygen oxidoreductase, encoded by WP_034833050.1.
- N-Formimidoyl-L-glutamate + H2O + H+ → Formamide + L-glutamate in the cytosol. formimidoylglutamase (EC 3.5.3.8), encoded by HMPREF9476_RS00530. MetaNetX MNXR33152.
- L-histidine → Ammonium + Urocanate in the cytosol. Histidase (EC 4.3.1.3), encoded by WP_003477253.1. MetaNetX MNXR83116.
- H+ + L-histidine → CO2 + Histamine in the cytosol. Histidine Decarboxylase (EC 4.1.1.22, 4.1.1.28), encoded by WP_003477780.1. Rhea 20843; KEGG R01167; MetaNetX MNXR100581.
- H2O + L-Histidinol phosphate → L-Histidinol + phosphate in the cytosol. histidinol-phosphatase (EC 3.1.3.15), encoded by 742739.3.1033_11.peg or 742739.3.1549_11.peg or 742739.3.246_11.peg or 742739.3.670_11.peg or 742739.3.757_11.peg. MetaNetX MNXR2969.
- H2O + imidazole-4-acetaldehyde + NAD+ → 2 H+ + imidazol-4-ylacetate + NADH in the cytosol. Imidazole Acetaldeyde Dehydrogenase (EC 1.2.1.3), encoded by WP_003479177.1 or HMPREF9476_RS11530. Rhea 31062; KEGG R04065; MetaNetX MNXR95745.
- H2O + N-Formyl-L-aspartate ⇌ L-aspartate + Formate in the cytosol. N-Formyl-L-aspartate amidohydrolase, encoded by HMPREF9476_RS09270.

Genes: WP_034833050.1, HMPREF9476_RS00530, WP_003477253.1, WP_003477780.1, 742739.3.1033_11.peg, 742739.3.1549_11.peg, 742739.3.246_11.peg, 742739.3.670_11.peg, 742739.3.757_11.peg, WP_003479177.1, HMPREF9476_RS11530, HMPREF9476_RS09270

Subsystem: Histidine metabolism